Pathway: Naphthalene degradation - Carnobacterium maltaromaticum
KEGG pathway cml00626
Organism: Carnobacterium maltaromaticum (Prokaryotes > Bacteria > Bacilli > Carnobacterium)
The steps and any description are KEGG's general ones. This genome's genes are matched to them by orthology.
Class: Metabolism > Xenobiotics biodegradation and metabolism

Reactions:
- 1-Hydroxymethylnaphthalene => 1-Naphthaldehyde. 1-Hydroxymethylnaphthalene + NAD+ <=> 1-Naphthaldehyde + NADH + H+ (R06917, EC 1.1.1.1). Catalysed by S-(hydroxymethyl)glutathione dehydrogenase / alcohol dehydrogenase: adhC (BN424_366); acetaldehyde dehydrogenase / alcohol dehydrogenase: aad2 (BN424_2072).
- (2-Naphthyl)methanol => 2-Naphthaldehyde. (2-Naphthyl)methanol + NAD+ <=> 2-Naphthaldehyde + NADH + H+ (R06927, EC 1.1.1.1). Catalysed by S-(hydroxymethyl)glutathione dehydrogenase / alcohol dehydrogenase: adhC; acetaldehyde dehydrogenase / alcohol dehydrogenase: aad2.
